Glycine, serine and threonine metabolism in Thermaerobacter subterraneus DSM 13965
Subsystem of EMBL GEMs Thermaerobacter subterraneus DSM 13965, a genome-scale metabolic model of Thermaerobacter subterraneus DSM 13965. It holds 4 reactions and 1 gene.
The model file names no subsystems; reactions are grouped by the subsystem or pathway that their identifiers have in BiGG, VMH, KEGG or MetaCyc, so a group may be only a fragment of its pathway.

- Betaine aldehyde + H2O + NAD+ => Glycine betaine + 2 H+ + NADH in the cytosol. Betaine-aldehyde dehydrogenase (EC 1.2.1.8), encoded by WP_006903324.1.
- Glycine betaine + L-Homocysteine => L-Methionine + N,N-Dimethylglycine in the cytosol. Betaine-homocysteine S-methyltransferase (EC 2.1.1.5), no gene assigned.
- FAD + H2O + N,N-Dimethylglycine <=> FADH2 + Formaldehyde + Sarcosine in the cytosol. DMGDH, no gene assigned.
- Glycine + H+ + Lipoylprotein => CO2 + S Aminomethyldihydrolipoylprotein in the cytosol. Glycine-cleavage complex (EC 1.4.4.2), no gene assigned.